A KEGG organism pathway
Organism: Streptomyces laurentii (Prokaryotes > Bacteria > Actinomycetota > Streptomyces)
Projected from a reference pathway through KEGG orthologs, so not all of it need apply to this organism.

## Reactions
  L-Tryptophan => L-Formylkynurenine. L-Tryptophan + Oxygen <=> L-Formylkynurenine (R00678, EC 1.13.11.11). Catalysed by tryptophan 2,3-dioxygenase: SLA_0395, SLA_3472.
  3-Hydroxy-L-kynurenine => 3-Hydroxyanthranilate. 3-Hydroxy-L-kynurenine + H2O <=> 3-Hydroxyanthranilate + L-Alanine (R02668, EC 3.7.1.3). Catalysed by kynureninase: SLA_3471.
  5-Hydroxy-L-tryptophan => Serotonin. 5-Hydroxy-L-tryptophan <=> Serotonin + CO2 (R02701, EC 4.1.1.28). Catalysed by aromatic-L-amino-acid/L-tryptophan decarboxylase: SLA_6971.
  L-Tryptophan => Tryptamine. L-Tryptophan <=> Tryptamine + CO2 (R00685, EC 4.1.1.105, 4.1.1.28). Catalysed by aromatic-L-amino-acid/L-tryptophan decarboxylase: SLA_6971.
  2-Aminophenol => 2-Aminophenoxazin-3-one. 4 2-Aminophenol + 3 Oxygen <=> 2 2-Aminophenoxazin-3-one + 6 H2O (R00074, EC 1.10.3.4). Catalysed by o-aminophenol oxidase: SLA_1218.
  3-Hydroxyanthranilate => Cinnavalininate. 2 3-Hydroxyanthranilate + 4 Oxygen <=> Cinnavalininate + 2 Superoxide + 2 Hydrogen peroxide + 2 H+ (R02670, EC 1.11.1.21, 1.11.1.6). Catalysed by catalase: SLA_6154; catalase-peroxidase: SLA_5939.
  Indole-3-acetaldehyde => Indole-3-acetate. Indole-3-acetaldehyde + NAD+ + H2O <=> Indole-3-acetate + NADH + H+ (R02678, EC 1.2.1.3). Catalysed by aldehyde dehydrogenase (NAD+): SLA_1248, SLA_1943, SLA_3342, SLA_4772, SLA_7471.
  (Indol-3-yl)acetamide => Indole-3-acetate. (Indol-3-yl)acetamide + H2O <=> Indole-3-acetate + Ammonia (R03096, EC 3.5.1.4). Catalysed by amidase: SLA_0523, SLA_6233.
  3-Indoleacetonitrile => Indole-3-acetate. 3-Indoleacetonitrile + 2 H2O <=> Indole-3-acetate + Ammonia (R03093, EC 3.5.5.1). Catalysed by nitrilase: SLA_0013.
  L-Formylkynurenine => Formylanthranilate. L-Formylkynurenine + H2O <=> Formylanthranilate + L-Alanine (R03936, EC 3.7.1.3). Catalysed by kynureninase: SLA_3471.
  L-Kynurenine => Anthranilate. L-Kynurenine + H2O <=> Anthranilate + L-Alanine (R00987, EC 3.7.1.3). Catalysed by kynureninase: SLA_3471.
  3-Hydroxykynurenamine => 4,8-Dihydroxyquinoline. 3-Hydroxykynurenamine + Oxygen <=> 4,8-Dihydroxyquinoline + Ammonia + Hydrogen peroxide (R04907, EC 1.4.3.4). Catalysed by monoamine oxidase: SLA_4885.
  2-Oxoadipate => Glutaryl-CoA. 2-Oxoadipate + CoA + NAD+ <=> Glutaryl-CoA + CO2 + NADH + H+ (R01933, EC 1.2.1.-). Catalysed by dihydrolipoyl dehydrogenase: SLA_1771, SLA_3757.
  Glutaryl-CoA => Crotonoyl-CoA. Glutaryl-CoA + Electron-transferring flavoprotein <=> Crotonoyl-CoA + Reduced electron-transferring flavoprotein + CO2 (R02488, EC 1.3.8.6). Catalysed by glutaryl-CoA dehydrogenase: SLA_0288.
  Crotonoyl-CoA => (S)-3-Hydroxybutanoyl-CoA. (S)-3-Hydroxybutanoyl-CoA <=> Crotonoyl-CoA + H2O (R03026, EC 4.2.1.17). Catalysed by enoyl-CoA hydratase: SLA_5349; 3-hydroxyacyl-CoA dehydrogenase / enoyl-CoA hydratase / 3-hydroxybutyryl-CoA epimerase: SLA_6363.
  (S)-3-Hydroxybutanoyl-CoA => Acetoacetyl-CoA. (S)-3-Hydroxybutanoyl-CoA + NAD+ <=> Acetoacetyl-CoA + NADH + H+ (R01975, EC 1.1.1.35). Catalysed by 3-hydroxyacyl-CoA dehydrogenase / enoyl-CoA hydratase / 3-hydroxybutyryl-CoA epimerase: SLA_6363.
  Acetoacetyl-CoA => Acetyl-CoA. 2 Acetyl-CoA <=> CoA + Acetoacetyl-CoA (R00238, EC 2.3.1.16, 2.3.1.9). Catalysed by acetyl-CoA C-acetyltransferase: SLA_0177, SLA_1564, SLA_1951, SLA_2811, SLA_5275, SLA_6362.
  5-Hydroxykynurenine => 5-Hydroxykynurenamine. 5-Hydroxykynurenamine + CO2 <=> 5-Hydroxykynurenine (R04909, EC 4.1.1.28). Catalysed by aromatic-L-amino-acid/L-tryptophan decarboxylase: SLA_6971.
  5-Hydroxykynurenamine => 4,6-Dihydroxyquinoline. 5-Hydroxykynurenamine + H2O + Oxygen <=> 4,6-Dihydroxyquinoline + Ammonia + Hydrogen peroxide + H2O (R04908, EC 1.4.3.4). Catalysed by monoamine oxidase: SLA_4885.
  Serotonin => 5-Hydroxyindoleacetaldehyde. Serotonin + H2O + Oxygen <=> 5-Hydroxyindoleacetaldehyde + Ammonia + Hydrogen peroxide (R02908, EC 1.4.3.4). Catalysed by monoamine oxidase: SLA_4885.
  5-Hydroxyindoleacetaldehyde => 5-Hydroxyindoleacetate. 5-Hydroxyindoleacetaldehyde + NAD+ + H2O <=> 5-Hydroxyindoleacetate + H+ + NADH (R04903, EC 1.2.1.3). Catalysed by aldehyde dehydrogenase (NAD+): SLA_1248, SLA_1943, SLA_3342, SLA_4772, SLA_7471.
  Tryptamine => Indole-3-acetaldehyde. Tryptamine + H2O + Oxygen <=> Indole-3-acetaldehyde + Ammonia + Hydrogen peroxide (R02173, EC 1.4.3.4). Catalysed by monoamine oxidase: SLA_4885.

Name of this pathway: Tryptophan metabolism - Streptomyces laurentii
KEGG pathway slau00380
Class: Metabolism > Amino acid metabolism
